Dioxin degradation - Jejuibacter calystegiae
KEGG pathway izh00621
Organism: Jejuibacter calystegiae (Prokaryotes > Bacteria > Enterobacteria > Jejuibacter)
Derived from the reference map by orthology, which does not show that the pathway is active here.
Class: Metabolism > Xenobiotics biodegradation and metabolism

Dioxins and dioxin-like compounds, including PCDDs, PCDFs and PCBs, are persistent organic pollutants (POPs) that are resistant to environmental degradation. However, POPs can be degraded by certain microorganisms with acquisition of a novel set of enzymes, such as biphenyl degradation by Paraburkholderia xenovorans LB400 involving four novel enzymes encoded in operon-like structures. DDT, another POP, and carbazol are also known to be degraded in similar pathways.

Reactions
  Salicylate => Catechol. Salicylate + Oxygen + NADH + H+ <=> Catechol + CO2 + NAD+ + H2O (R00818, EC 1.14.13.1). Catalysed by salicylate hydroxylase: salA (FEM41_17505).
  2-Hydroxymuconate <=> gamma-Oxalocrotonate (R03966, EC 5.3.2.6). Catalysed by 4-oxalocrotonate tautomerase: pptA (FEM41_16850).

Compounds on the reference map, across all species
Pyruvate; Acetyl-CoA; Acetaldehyde; Catechol; Anthranilate; Benzoate; 2-Hydroxy-2,4-pentadienoate; Salicylate; 2-Hydroxy-6-oxo-6-phenylhexa-2,4-dienoate; 4-Chlorobenzoate; 2-Hydroxymuconate; Biphenyl-2,3-diol; 4-Chlorophenylacetate; gamma-Oxalocrotonate; 2,2',3-Trihydroxybiphenyl; 4-Hydroxy-2-oxopentanoate; 1,1-Dichloro-2,2-bis(4-chlorophenyl)ethylene; DDT; 4-Chlorobiphenyl; cis-2,3-Dihydro-2,3-dihydroxy-4'-chlorobiphenyl; 2,3-Dihydroxy-4'-chlorobiphenyl; 2-Hydroxy-6-oxo-6-(4'-chlorophenyl)-hexa-2,4-dienoate; Biphenyl; cis-2,3-Dihydro-2,3-dihydroxybiphenyl; 1,1-Dichloro-2-(dihydroxy-4'-chlorophenyl)-2-(4'-chlorophenyl)ethylene; 6-Oxo-2-hydroxy-7-(4'-chlorophenyl)-3,8,8-trichloroocta-2E,4E,7E-trienoate; 2-(4'-Chlorophenyl)-3,3-dichloropropenoate; 2,3,7,8-Tetrachlorodibenzodioxin; Dibenzofuran; 2-Hydroxy-6-oxo-6-(2-hydroxyphenyl)-hexa-2,4-dienoate; Dibenzo-p-dioxin; 2,2',3-Trihydroxydiphenylether; 2-Hydroxy-6-oxo-6-(2-hydroxyphenoxy)-hexa-2,4-dienoate; Carbazole; 2'-Aminobiphenyl-2,3-diol; 2-Hydroxy-6-oxo-(2'-aminophenyl)-hexa-2,4-dienoate; 3,4,3',4'-Tetrachlorobiphenyl; 2-Hydroxy-3-chloropenta-2,4-dienoate; 3,3',4,4',5-Pentachlorobiphenyl; 1,2,3,7,8-Pentachlorodibenzodioxin; 1,2,3,4,7,8-Hexachlorodibenzodioxin; 1,2,3,6,7,8-Hexachlorodibenzodioxin; 1,2,3,7,8,9-Hexachlorodibenzodioxin; 1,2,3,4,6,7,8-Heptachlorodibenzodioxin; 2,3,7,8-Tetrachlorodibenzofuran; 1,2,3,7,8-Pentachlorodibenzofuran; 2,3,4,7,8-Pentachlorodibenzofuran; 1,2,3,4,7,8-Hexachlorodibenzofuran; 1,2,3,7,8,9-Hexachlorodibenzofuran; 1,2,3,6,7,8-Hexachlorodibenzofuran; 2,3,4,6,7,8-Hexachlorodibenzofuran; 1,2,3,4,6,7,8-Heptachlorodibenzofuran; 1,2,3,4,7,8,9-Heptachlorodibenzofuran; 1,2,3,4,6,7,8,9-Octachlorodibenzofuran; 3,4,4',5-Tetrachlorobiphenyl; 3,4,5,3',4',5'-Hexachlorobiphenyl; 2,3,4,3',4'-Pentachlorobiphenyl; 2,3,4,4',5-Pentachlorobiphenyl; 2,3',4,4',5-Pentachlorobiphenyl; 2,3',4,4',5'-Pentachlorobiphenyl; 2,3,3',4,4',5-Hexachlorobiphenyl; 2,3,3',4,4',5'-Hexachlorobiphenyl; 2,3',4,4',5,5'-Hexachlorobiphenyl; 2,3,3',4,4',5,5'-Heptachlorobiphenyl; 1,2,3,4,6,7,8,9-Octachlorodibenzo-p-dioxin; cis-3-[2,2-Dichloro-1-(4-chlorophenyl)vinyl]-6-chlorocyclohexa-3,5-diene-1,2-diol

Related pathways
  Citrate cycle (TCA cycle); Tyrosine metabolism; Benzoate degradation; Fluorobenzoate degradation; Pyruvate metabolism; Aminobenzoate degradation
